3,4-dihydroxybenzoate biosynthesis in Coleophoma cylindrospora

Class: Aromatic compound metabolism. Proteins placed by automatic annotation (unreviewed entries).

Sub-pathway: 3,4-dihydroxybenzoate from 3-dehydroquinate
Step 1 of 2: 3-dehydroquinate dehydratase (EC 4.2.1.10). Genes: qutE (BP6252_04755, A0A3D8S1D7)
  3-dehydroquinate = 3-dehydroshikimate + H2O [RHEA:21096]
